AGORA2 Methylobacterium radiotolerans JCM 2831: NAD metabolism
Organism: Methylobacterium radiotolerans JCM 2831
18 reactions and 19 genes.
Reactions are grouped by the subsystem they have in other AGORA2 strains.

1. L-aspartate oxidase (ASPO1), EC 1.4.3.16
   L-aspartate + H2O + O2 => Hydrogen peroxide + Ammonium + Oxaloacetate  (cytoplasm)
   Genes: g.1428.peg.5355

2. L-aspartate oxidase (ASPO6), EC 1.4.3.16
   L-aspartate + O2 => Hydrogen peroxide + H+ + Iminoaspartate  (cytoplasm)
   Genes: 426355.14.5523.peg

3. quinolinate synthase (QULNS), EC 4.1.99.-
   Dihydroxyacetone phosphate + Iminoaspartate => 2 H2O + phosphate + quinolinate(2-)  (cytoplasm)
   Genes: 426355.14.5522.peg

4. Nicotinate-Nucleotide Diphosphorylase (Carboxylating) (NNDPR), EC 2.4.2.19
   2 H+ + 5-Phospho-alpha-D-ribose 1-diphosphate + quinolinate(2-) => CO2 + Nicotinate D-ribonucleotide + Diphosphate  (cytoplasm)
   Genes: 426355.14.5524.peg

5. Nicotinate-Nucleotide Adenylyltransferase (NNATr), EC 2.7.7.1, 2.7.7.18
   ATP + H+ + Nicotinate D-ribonucleotide => Deamino-NAD+ + Diphosphate  (cytoplasm)
   Genes: 426355.14.127.peg

6. NAD synthase (nh3) (NADS1), EC 6.3.1.5, 6.3.5.1
   ATP + Deamino-NAD+ + Ammonium => AMP + H+ + NAD+ + Diphosphate  (cytoplasm)
   Genes: 426355.14.3837.peg

7. NAD Synthase (Glutamine-Hydrolysing) (NADS2), EC 6.3.5.1
   ATP + Deamino-NAD+ + L-glutamine + H2O => AMP + L-glutamate + H+ + NAD+ + Diphosphate  (cytoplasm)
   Genes: g.1428.peg.3730

8. Nicotinate-nucleotide dimethylbenzimidazole phosphoribosyltransferase (NNDMBRT), EC 2.4.2.21
   5,6-Dimethylbenzimidazole + Nicotinate D-ribonucleotide => N1-(5-Phospho-alpha-D-ribosyl)-5,6-dimethylbenzimidazole + H+ + Nicotinate  (cytoplasm)
   Genes: g.1428.peg.1764

9. NAPRTase (NAPRT), EC 2.4.2.11
   H+ + Nicotinate + 5-Phospho-alpha-D-ribose 1-diphosphate => Nicotinate D-ribonucleotide + Diphosphate  (cytoplasm)
   Genes: g.1428.peg.1044

10. nucleotide phosphatase (NP1_r), EC 2.4.2.1
   H+ + Nicotinate + alpha-D-Ribose 1-phosphate <=> Nicotinate D-ribonucleoside + phosphate  (cytoplasm)
   Genes: g.1428.peg.3630

11. L-aspartate oxidase (ASPO7), EC 1.4.3.16
   L-aspartate + FMN => Reduced FMN + H+ + Iminoaspartate  (cytoplasm)
   Genes: 426355.14.peg.5523

12. NAD Kinase (NADK), EC 2.7.1.23
   ATP + NAD+ => ADP + H+ + NADP+  (cytoplasm)
   Genes: g.1428.peg.4749

13. NAD kinase (dTTP) (NADK2), EC 2.7.1.23
   dTTP + NAD+ => dTDP + H+ + NADP+  (cytoplasm)
   Genes: g.1428.peg.4749

14. nicotinamide-nucleotide adenylyltransferase (NMNAT), EC 2.7.7.1, 2.7.7.18
   ATP + H+ + NMN => NAD+ + Diphosphate  (cytoplasm)
   Genes: g.1428.peg.4844 or g.1428.peg.637

15. NMN phosphatase (NMNPH), EC 3.1.3.2
   ADP + H+ + NMN => ATP + N-Ribosylnicotinamide  (cytoplasm)
   Genes: g.1428.peg.6192

16. Purine-Nucleoside Phosphorylase (PNP), EC 2.4.2.-, 2.4.2.1
   phosphate + N-Ribosylnicotinamide <=> H+ + Nicotinamide + alpha-D-Ribose 1-phosphate  (cytoplasm)
   Genes: g.1428.peg.3630

17. nicotinamidase (NNAM), EC 3.5.1.19
   H2O + Nicotinamide => Nicotinate + Ammonium  (cytoplasm)
   Genes: g.1428.peg.63

18. NAD(P) transhydrogenase (B-specific) (THD1), EC 1.6.1.1
   NAD+ + NADPH <=> NADH + NADP+  (cytoplasm)
   Genes: g.1428.peg.2122 or g.1428.peg.2238 or g.1428.peg.2819